Pathway: Taurine and hypotaurine metabolism - Sutterella megalosphaeroides
KEGG pathway sutt00430
Organism: Sutterella megalosphaeroides (Prokaryotes > Bacteria > Betaproteobacteria > Sutterella)
Derived from the reference map by orthology, which does not show that the pathway is active here.
Only part of this genome's gene assignments is listed here.
Class: Metabolism > Metabolism of other amino acids

[Reactions]
- Taurine => 5-L-Glutamyl-taurine. (5-L-Glutamyl)-peptide + Taurine <=> Peptide + 5-L-Glutamyl-taurine (R01687, EC 2.3.2.2). Catalysed by gamma-glutamyltranspeptidase / glutathione hydrolase: SUTMEG_06500.
